# Mismatch repair - Syntrophothermus lipocalidus
KEGG pathway slp03430
Organism: Syntrophothermus lipocalidus (Prokaryotes > Bacteria > Clostridia > Syntrophothermus)
Projected from a reference pathway through KEGG orthologs, so not all of it need apply to this organism.
Class: Genetic Information Processing > Replication and repair

[Genes]
* Slip_1073: DNA mismatch repair protein MutS [K03555]
* Slip_1717: MutS2 family protein [K07456]
* Slip_1076: DNA mismatch repair protein MutL [K03572]
* Slip_0618: UvrD/REP helicase [K03657; EC 5.6.2.4]
* Slip_0431: exodeoxyribonuclease VII, large subunit [K03601; EC 3.1.11.6]
* Slip_0432: exodeoxyribonuclease VII, small subunit [K03602; EC 3.1.11.6]
* Slip_0767: single-stranded-DNA-specific exonuclease RecJ [K07462; EC 3.1.-.-]
* Slip_2347: single-strand binding protein [K03111]
* Slip_1704: DNA polymerase III, alpha subunit [K02337; EC 2.7.7.7]
* Slip_0998: DNA polymerase III, alpha subunit [K03763; EC 2.7.7.7]
* Slip_0002: DNA polymerase III, beta subunit [K02338; EC 2.7.7.7]
* Slip_0034: DNA polymerase III, subunits gamma and tau [K02343; EC 2.7.7.7]
* Slip_1664: DNA polymerase III, delta subunit [K02340; EC 2.7.7.7]
* Slip_0048: DNA polymerase III, delta prime subunit [K02341; EC 2.7.7.7]
* Slip_0619: DNA ligase, NAD-dependent [K01972; EC 6.5.1.2]
* Slip_1825: D12 class N6 adenine-specific DNA methyltransferase [K06223; EC 2.1.1.72]
* Slip_2008: D12 class N6 adenine-specific DNA methyltransferase [K06223; EC 2.1.1.72]
